A KEGG organism pathway
Organism: Leptospira mayottensis (Prokaryotes > Bacteria > Spirochaetota > Leptospira)
The steps and any description are KEGG's general ones. This genome's genes are matched to them by orthology.

[Reaction sequence 1 (genes listed for only part of it)]
(1) D-Glyceraldehyde 3-phosphate + Pyruvate <=> 1-Deoxy-D-xylulose 5-phosphate. Pyruvate + D-Glyceraldehyde 3-phosphate <=> 1-Deoxy-D-xylulose 5-phosphate + CO2 (R05636, EC 2.2.1.7). Catalysed by 1-deoxy-D-xylulose-5-phosphate synthase: dxs (DPV73_10670).
(2) 1-Deoxy-D-xylulose 5-phosphate => 2-C-Methyl-D-erythritol 4-phosphate. 2-C-Methyl-D-erythritol 4-phosphate + NADP+ <=> 1-Deoxy-D-xylulose 5-phosphate + NADPH + H+ (R05688, EC 1.1.1.267). Catalysed by 1-deoxy-D-xylulose-5-phosphate reductoisomerase: DPV73_10630.
(3) 2-C-Methyl-D-erythritol 4-phosphate => 4-(Cytidine 5'-diphospho)-2-C-methyl-D-erythritol. 2-C-Methyl-D-erythritol 4-phosphate + CTP <=> 4-(Cytidine 5'-diphospho)-2-C-methyl-D-erythritol + Diphosphate (R05633, EC 2.7.7.60). Catalysed by 2-C-methyl-D-erythritol 4-phosphate cytidylyltransferase: DPV73_03860.
(4) 4-(Cytidine 5'-diphospho)-2-C-methyl-D-erythritol => 2-Phospho-4-(cytidine 5'-diphospho)-2-C-methyl-D-erythritol. 4-(Cytidine 5'-diphospho)-2-C-methyl-D-erythritol + ATP <=> 2-Phospho-4-(cytidine 5'-diphospho)-2-C-methyl-D-erythritol + ADP (R05634, EC 2.7.1.148). Catalysed by 4-diphosphocytidyl-2-C-methyl-D-erythritol kinase: DPV73_07885.
(5) 2-Phospho-4-(cytidine 5'-diphospho)-2-C-methyl-D-erythritol => 2-C-Methyl-D-erythritol 2,4-cyclodiphosphate. 2-Phospho-4-(cytidine 5'-diphospho)-2-C-methyl-D-erythritol <=> 2-C-Methyl-D-erythritol 2,4-cyclodiphosphate + CMP (R05637, EC 4.6.1.12). Catalysed by 2-C-methyl-D-erythritol 2,4-cyclodiphosphate synthase: DPV73_03590.
(6) 2-C-Methyl-D-erythritol 2,4-cyclodiphosphate => 1-Hydroxy-2-methyl-2-butenyl 4-diphosphate. 2-C-Methyl-D-erythritol 2,4-cyclodiphosphate + 2 Reduced ferredoxin <=> 1-Hydroxy-2-methyl-2-butenyl 4-diphosphate + H2O + 2 Oxidized ferredoxin (R08689, EC 1.17.7.1). Catalysed by (E)-4-hydroxy-3-methylbut-2-enyl-diphosphate synthase: ispG (DPV73_09470). Alternatively: 1-Hydroxy-2-methyl-2-butenyl 4-diphosphate + H2O + Oxidized flavodoxin <=> 2-C-Methyl-D-erythritol 2,4-cyclodiphosphate + Reduced flavodoxin (R10859, EC 1.17.7.3). Catalysed by (E)-4-hydroxy-3-methylbut-2-enyl-diphosphate synthase: ispG.
(7) 1-Hydroxy-2-methyl-2-butenyl 4-diphosphate => Isopentenyl diphosphate. 1-Hydroxy-2-methyl-2-butenyl 4-diphosphate + 2 Reduced ferredoxin + 2 H+ <=> Isopentenyl diphosphate + 2 Oxidized ferredoxin + H2O (R05884, EC 1.17.7.4). Catalysed by 4-hydroxy-3-methylbut-2-en-1-yl diphosphate reductase: ispH (DPV73_14920).
(8) Isopentenyl diphosphate <=> Dimethylallyl diphosphate. Reaction R01123. No gene is listed for this step.

[Reaction sequence 2]
(1) Dimethylallyl diphosphate + Isopentenyl diphosphate => Geranyl diphosphate. Dimethylallyl diphosphate + Isopentenyl diphosphate <=> Diphosphate + Geranyl diphosphate (R01658, EC 2.5.1.1). Catalysed by geranylgeranyl diphosphate synthase, type II: DPV73_01860.
(2) Geranyl diphosphate + Isopentenyl diphosphate => trans,trans-Farnesyl diphosphate. Geranyl diphosphate + Isopentenyl diphosphate <=> Diphosphate + trans,trans-Farnesyl diphosphate (R02003, EC 2.5.1.10). Catalysed by geranylgeranyl diphosphate synthase, type II: DPV73_01860.
(3) trans,trans-Farnesyl diphosphate + Isopentenyl diphosphate => Geranylgeranyl diphosphate. trans,trans-Farnesyl diphosphate + Isopentenyl diphosphate <=> Diphosphate + Geranylgeranyl diphosphate (R02061, EC 2.5.1.29). Catalysed by geranylgeranyl diphosphate synthase, type II: DPV73_01860.

[Further reactions]
Acetyl-CoA <=> Acetoacetyl-CoA. 2 Acetyl-CoA <=> CoA + Acetoacetyl-CoA (R00238, EC 2.3.1.9). Catalysed by acetyl-CoA C-acetyltransferase: DPV73_02205, DPV73_06070.
trans-Anhydromevalonate 5-phosphate => Isopentenyl phosphate. trans-Anhydromevalonate 5-phosphate <=> Isopentenyl phosphate + CO2 (R12895, EC 4.1.1.126). Catalysed by flavin prenyltransferase: DPV73_14555.
1-Hydroxy-2-methyl-2-butenyl 4-diphosphate => Dimethylallyl diphosphate. Dimethylallyl diphosphate + 2 Oxidized ferredoxin + H2O <=> 1-Hydroxy-2-methyl-2-butenyl 4-diphosphate + 2 Reduced ferredoxin + 2 H+ (R08210, EC 1.17.7.4). Catalysed by 4-hydroxy-3-methylbut-2-en-1-yl diphosphate reductase: ispH.
trans,trans-Farnesyl diphosphate => di-trans,poly-cis-Undecaprenyl diphosphate. trans,trans-Farnesyl diphosphate + 8 Isopentenyl diphosphate <=> di-trans,poly-cis-Undecaprenyl diphosphate + 8 Diphosphate (R06447, EC 2.5.1.31). Catalysed by undecaprenyl diphosphate synthase: DPV73_10620.
trans,trans-Farnesyl diphosphate => all-trans-Octaprenyl diphosphate. trans,trans-Farnesyl diphosphate + 5 Isopentenyl diphosphate <=> all-trans-Octaprenyl diphosphate + 5 Diphosphate (R09248, EC 2.5.1.90). Catalysed by octaprenyl-diphosphate synthase: DPV73_07690.

This pathway is Terpenoid backbone biosynthesis - Leptospira mayottensis.
KEGG pathway lmay00900
Class: Metabolism > Metabolism of terpenoids and polyketides
